Selenocysteinyl-tRNA(Sec) biosynthesis in Actinomyces johnsonii F0542

Class: Aminoacyl-tRNA biosynthesis. Proteins placed by automatic annotation (unreviewed entries).

Sub-pathway: L-seryl-tRNA(Sec) from L-serine and tRNA(Sec)
Step 1 of 1: serine--tRNA ligase (EC 6.1.1.11). Genes: serS (HMPREF1979_03222, U1QGR9)
  tRNA(Sec) + L-serine + ATP = L-seryl-tRNA(Sec) + AMP + diphosphate + H(+) [RHEA:42580]
  tRNA(Ser) + L-serine + ATP = L-seryl-tRNA(Ser) + AMP + diphosphate + H(+) [RHEA:12292]
